Organism: Oryzihumus leptocrescens. Proteins placed by automatic annotation (unreviewed entries).

Sub-pathway: L-alanine and anthranilate from L-kynurenine
Step 1 of 1: kynureninase (EC 3.7.1.3). Genes: kynU (FB474_1778, A0A542ZJ61)
  3-hydroxy-L-kynurenine + H2O = 3-hydroxyanthranilate + L-alanine + H(+) [RHEA:25143]
  L-kynurenine + H2O = anthranilate + L-alanine + H(+) [RHEA:16813]

Pathway: L-kynurenine degradation (amino-acid degradation) in Oryzihumus leptocrescens.
